Tetrahydrofolate biosynthesis in Oceanipulchritudo coccoides

Class: Cofactor biosynthesis. Proteins placed by automatic annotation (unreviewed entries).

Sub-pathway: 5,6,7,8-tetrahydrofolate from 7,8-dihydrofolate
Step 1 of 1: dihydrofolate reductase (EC 1.5.1.3). Genes: G0Q06_07995 (A0A6B2M2S6)
  (6S)-5,6,7,8-tetrahydrofolate + NADP(+) = 7,8-dihydrofolate + NADPH + H(+) [RHEA:15009]
